Organism: Anthoceros agrestis
Source: MapMan bin assignment (PLAZA 5.0)

Genes assigned to this bin (2):
- AagrBONN_evm.TU.Sc2ySwM_340.413
- AagrBONN_evm.TU.Sc2ySwM_228.341

MapMan bin: Nucleotide metabolism > deoxynucleotides > salvage pathway > nucleoside diphosphate kinase
Identifier: 6.3.2.4
Parent bin: Nucleotide metabolism > deoxynucleotides > salvage pathway
